Pathway: Sulfur metabolism - Streptomyces leeuwenhoekii
KEGG pathway sle00920
Organism: Streptomyces leeuwenhoekii (Prokaryotes > Bacteria > Actinomycetota > Streptomyces)
Projected from a reference pathway through KEGG orthologs, so not all of it need apply to this organism.
Class: Metabolism > Energy metabolism

Sulfur is an essential element for life and the metabolism of organic sulfur compounds plays an important role in the global sulfur cycle. Sulfur occurs in various oxidation states ranging from +6 in sulfate to -2 in sulfide (H2S). Sulfate reduction can occur in both an energy consuming assimilatory pathway and an energy producing dissimilatory pathway. The assimilatory pathway, which is found in a wide range of organisms, produces reduced sulfur compounds for the biosynthesis of S-containing amino acids and does not lead to direct excretion of sulfide. In the dissimilatory pathway, which is restricted to obligatory anaerobic bacterial and archaeal lineages, sulfate (or sulfur) is the terminal electron acceptor of the respiratory chain producing large quantities of inorganic sulfide. Both pathways start from the activation of sulfate by reaction with ATP to form adenylyl sulfate (APS). In the assimilatory pathway APS is converted to 3'-phosphoadenylyl sulfate (PAPS) and then reduced to sulfite, and sulfite is further reduced to sulfide by the assimilatory sulfite reductase. In the dissimilatory pathway APS is directly reduced to sulfite, and sulfite is further reduced to sulfide by the dissimilatory sulfite reductase. The capacity for oxidation of sulfur is quite widespread among bacteria and archaea, comprising phototrophs and chemolithoautotrophs. The SOX (sulfur-oxidation) system is a well-known sulfur oxidation pathway and is found in both photosynthetic and non-photosynthetic sulfur-oxidizing bacteria. Green sulfur bacteria and purple sulfur bacteria carry out anoxygenic photosynthesis with reduced sulfur compounds such as sulfide and elemental sulfur, as well as thiosulfate (in some species with the SOX system), as the electron donor for photoautotrophic growth. In some chemolithoautotrophic sulfur oxidizers (such as Thiobacillus denitrificans), it has been suggested that dissimilatory sulfur reduction enzymes operate in the reverse direction, forming a sulfur oxidation pathway from sulfite to APS and then to sulfate.

Assimilatory sulfate reduction, sulfate => H2S (module M00176, complete in this genome)
1) Sulfate <=> Adenylyl sulfate. ATP + Sulfate <=> Diphosphate + Adenylyl sulfate (R00529, EC 2.7.7.4). Catalysed by sulfate adenylyltransferase subunit 1: sle_15780; sulfate adenylyltransferase subunit 2: sle_15770.
2) Adenylyl sulfate => 3'-Phosphoadenylyl sulfate. ATP + Adenylyl sulfate <=> ADP + 3'-Phosphoadenylyl sulfate (R00509, EC 2.7.1.25). Catalysed by adenylylsulfate kinase: sle_15760.
3) 3'-Phosphoadenylyl sulfate => Sulfite. Thioredoxin + 3'-Phosphoadenylyl sulfate <=> Thioredoxin disulfide + Sulfite + Adenosine 3',5'-bisphosphate (R02021, EC 1.8.4.8). Catalysed by phosphoadenosine phosphosulfate reductase: sle_15750.
4) Sulfite <=> Hydrogen sulfide. Hydrogen sulfide + 6 Oxidized ferredoxin + 3 H2O <=> Sulfite + 6 Reduced ferredoxin + 6 H+ (R00859, EC 1.8.7.1). Catalysed by sulfite reductase (ferredoxin): sle_15730.

Further reactions
* O-Acetyl-L-serine + Hydrogen sulfide => L-Cysteine. O-Acetyl-L-serine + Hydrogen sulfide <=> L-Cysteine + Acetate (R00897, EC 2.5.1.47). Catalysed by cysteine synthase: sle_60720.
* Thiosulfate => Tetrathionate. 2 Thiosulfate + Decylubiquinone <=> Tetrathionate + Decylubiquinol (R07177, EC 1.8.5.2). Catalysed by thiosulfate dehydrogenase (quinone) large subunit: sle_28870.
* O-Succinyl-L-homoserine + Hydrogen sulfide => Succinate + L-Homocysteine. O-Succinyl-L-homoserine + Hydrogen sulfide <=> L-Homocysteine + Succinate (R01288, EC 2.5.1.48). Catalysed by cystathionine gamma-synthase: sle_27290.
* Thiosulfate => Sulfite. Thiosulfate + Cyanide ion <=> Sulfite + Thiocyanate (R01931, EC 2.8.1.1). Catalysed by thiosulfate/3-mercaptopyruvate sulfurtransferase: sle_38210, sle_18320.
* L-Homoserine => O-Succinyl-L-homoserine. Succinyl-CoA + L-Homoserine <=> CoA + O-Succinyl-L-homoserine (R01777, EC 2.3.1.46). Catalysed by homoserine O-acetyltransferase/O-succinyltransferase: sle_03600.
* Taurine => Sulfite. Taurine + 2-Oxoglutarate + Oxygen <=> Sulfite + Aminoacetaldehyde + Succinate + CO2 (R05320, EC 1.14.11.17). Catalysed by taurine dioxygenase: sle_07810.
* Alkanesulfonate => Sulfite. Alkanesulfonate + Reduced FMN + Oxygen <=> Aldehyde + FMN + Sulfite + H2O (R07210, EC 1.14.14.5). Catalysed by FMN reductase: sle_61090, sle_08450, sle_31290, sle_07750; alkanesulfonate monooxygenase: sle_06390, sle_01180, sle_07720.
* Dimethyl sulfone => Methanesulfonic acid. Dimethyl sulfone + 2 Reduced FMN + 2 Oxygen <=> Methanesulfonic acid + Formaldehyde + 2 FMN + 2 H2O (R10203, EC 1.14.14.35). Catalysed by dimethylsulfone monooxygenase: sle_07770.
* Methanesulfonic acid => Sulfite. Methanesulfonic acid + Reduced FMN + Oxygen <=> FMN + Sulfite + H2O + Formaldehyde (R10206, EC 1.14.14.34, 1.14.14.5). Catalysed by FMN reductase: sle_61090, sle_08450, sle_31290, sle_07750; alkanesulfonate monooxygenase: sle_06390, sle_01180, sle_07720.

Other genes on the map
* sle_07790: Taurine-binding periplasmic protein [K15551]
* sle_07780: Taurine transport system permease protein tauC [K15552]
* sle_07800: Taurine import ATP-binding protein TauB [K10831; EC 7.6.2.7]
* sle_15800: Putative binding protein BMEII0109 [K15553]
* sle_15820: Nitrate transport permease protein nrtB [K15554]
* sle_15810: Uncharacterized ABC transporter ATP-binding protein MJ0412 [K15555; EC 7.6.2.14]

Modules complete in this genome
* Assimilatory sulfate reduction, sulfate => H2S (M00176)
